One subsystem of Gut microbiome atlas model msp_1229, a genome-scale metabolic model of Bacteroides ilei (metagenomic species pangenome msp_1229): 10 reactions.
The model file names no subsystems; reactions are grouped by the subsystem or pathway that their identifiers have in BiGG, VMH, KEGG or MetaCyc, so a group may be only a fragment of its pathway.

1. ATP:4-amino-5-hydroxymethyl-2-methylpyrimidine 5-phosphotransferase, EC 2.7.1.49
   ATP + Toxopyrimidine → ADP + 4-Amino-5-phosphomethyl-2-methylpyrimidine  (cytosol)

2. ATP:4-amino-2-methyl-5-phosphomethylpyrimidine phosphotransferase, EC 2.7.4.7
   ATP + 4-Amino-5-phosphomethyl-2-methylpyrimidine ⇌ ADP + 4-Amino-2-methyl-5-diphosphomethylpyrimidine  (cytosol)

3. 2-Methyl-4-amino-5-hydroxymethylpyrimidine-diphosphate:4-methyl-5-, EC 2.5.1.3
   H+ + 4-Methyl-5--2-phosphoethyl-thiazole + 4-Amino-2-methyl-5-diphosphomethylpyrimidine ⇌ PPi + Thiamine phosphate  (cytosol)

4. ATP:thiamin-phosphate phosphotransferase, EC 2.7.4.16
   ATP + Thiamine phosphate ⇌ ADP + TPP  (cytosol)

5. Thiamin diphosphate phosphohydrolase, EC 3.6.1.15
   H2O + TPP → Phosphate + H+ + Thiamine phosphate  (cytosol)

6. thiamin phosphatase, extracellular, EC 3.1.3.-, 3.1.3.2
   H2O + Thiamine phosphate → Phosphate + H+ + Thiamin  (cytosol)

7. ATP:thiamin pyrophosphotransferase, EC 2.7.6.2
   ATP + Thiamin → AMP + TPP  (cytosol)

8. ATP:thiamin pyrophosphotransferase, EC 2.7.4.15, 2.7.6.2
   ATP + TPP ⇌ ADP + Thiamin triphosphate  (cytosol)

9. ATP:4-methyl-5-(2-hydroxyethyl)-thiazole 2-phosphotransferase, EC 2.7.1.50
   ATP + 4-Methyl-5--2-hydroxyethyl-thiazole → ADP + 4-Methyl-5--2-phosphoethyl-thiazole  (cytosol)

10. 1-Deoxy-D-xylulose-5-phosphate pyruvate-lyase (carboxylating), EC 2.2.1.7
   Pyruvate + H+ + Glyceraldehyde3-phosphate → CO2 + 1-deoxy-D-xylulose5-phosphate  (cytosol)

Subsystem: Thiamine metabolism